Menaquinone biosynthesis in Bacteroides faecalis

Class: Quinol/quinone metabolism. Proteins placed by automatic annotation (unreviewed entries).

Sub-pathway: menaquinol from 1,4-dihydroxy-2-naphthoate
Step 1 of 2: 1,4-dihydroxy-2-naphthoate polyprenyltransferase (EC 2.5.1.74). Genes: menA (KGMB02408_09800, A0A401LR49)
  an all-trans-polyprenyl diphosphate + 1,4-dihydroxy-2-naphthoate + H(+) = a 2-demethylmenaquinol + CO2 + diphosphate [RHEA:26478]
Step 2 of 2: demethylmenaquinone methyltransferase (EC 2.1.1.163). Genes: menG (KGMB02408_11160, A0A401LRS3)
  a 2-demethylmenaquinol + S-adenosyl-L-methionine = a menaquinol + S-adenosyl-L-homocysteine + H(+) [RHEA:42640]

Not placed at a step:
Member: 2-succinyl-5-enolpyruvyl-6-hydroxy-3-cyclohexene-1-carboxylic-acid synthase (EC 2.2.1.9). Genes: menD (KGMB02408_30220, A0A401LX83)
  isochorismate + 2-oxoglutarate + H(+) = 5-enolpyruvoyl-6-hydroxy-2-succinyl-cyclohex-3-ene-1-carboxylate + CO2 [RHEA:25593]
Member: 1,4-dihydroxy-2-naphthoyl-CoA synthase (EC 4.1.3.36). Genes: menB (KGMB02408_30210, A0A401LWY4)
  2-succinylbenzoyl-CoA + H(+) = 1,4-dihydroxy-2-naphthoyl-CoA + H2O [RHEA:26562]
